Organism: Brassica oleracea
Source: MapMan bin assignment (PLAZA 5.0)

Genes assigned to this bin (1):
- BolC3t20259H

MapMan bin: Protein biosynthesis > ribosome biogenesis > small ribosomal subunit (SSU) > SSU processome > pre-40S ribosomal subunit nuclear assembly > UtpC module > assembly factor (UTP22)
Identifier: 17.1.3.2.1.4.1
Parent bin: Protein biosynthesis > ribosome biogenesis > small ribosomal subunit (SSU) > SSU processome > pre-40S ribosomal subunit nuclear assembly > UtpC module
